# Sphingolipid metabolism - Python bivittatus (Burmese python)
KEGG pathway pbi00600
Organism: Python bivittatus (Burmese python) (Eukaryotes > Animals > Reptiles > Squamata)
Derived from the reference map by orthology, which does not show that the pathway is active here.
Class: Metabolism > Lipid metabolism

[Sphingosine biosynthesis (module M00099, complete in this genome)]
1. Palmitoyl-CoA => 3-Dehydrosphinganine. Palmitoyl-CoA + L-Serine <=> 3-Dehydrosphinganine + CoA + CO2 (R01281, EC 2.3.1.50). Catalysed by serine palmitoyltransferase: SPTLC2 (103049823), SPTLC3 (103054067), SPTLC1 (103067129).
2. 3-Dehydrosphinganine => Sphinganine. Sphinganine + NADP+ <=> 3-Dehydrosphinganine + NADPH + H+ (R02978, EC 1.1.1.102). Catalysed by 3-dehydrosphinganine reductase: KDSR (103059651).
3. Sphinganine => Dihydroceramide. Acyl-CoA + Sphinganine <=> CoA + Dihydroceramide (R06517, EC 2.3.1.291, 2.3.1.297, 2.3.1.298, 2.3.1.299). Catalysed by sphingoid base N-stearoyltransferase: CERS1 (103067620); sphingoid base N-palmitoyltransferase: CERS5 (103050325), CERS6 (103062842); very-long-chain ceramide synthase: 103050368, CERS2 (103052910); very-long-chain ceramide synthase / ultra-long-chain ceramide synthase: CERS3 (103067220).
4. Dihydroceramide => N-Acylsphingosine. Dihydroceramide + 2 Ferrocytochrome b5 + Oxygen + 2 H+ <=> N-Acylsphingosine + 2 Ferricytochrome b5 + 2 H2O (R06519, EC 1.14.19.17). Catalysed by sphingolipid 4-desaturase/C4-monooxygenase: DEGS1 (103057812), DEGS2 (103058861), 103062400.
5. N-Acylsphingosine => Sphingosine. N-Acylsphingosine + H2O <=> Fatty acid + Sphingosine (R01494, EC 3.5.1.23). Catalysed by alkaline ceramidase: ACER1 (103056593), ACER2 (103059643); acid ceramidase: ASAH1 (103052913); neutral ceramidase: 103060263.

[Lactosylceramide biosynthesis (module M00066, complete in this genome)]
1. N-Acylsphingosine => Glucosylceramide. UDP-glucose + N-Acylsphingosine <=> UDP + Glucosylceramide (R01497, EC 2.4.1.80). Catalysed by ceramide glucosyltransferase: UGCG (103064708).
2. Glucosylceramide => Lactosylceramide. Glucosylceramide + UDP-alpha-D-galactose <=> Lactosylceramide + UDP (R03354, EC 2.4.1.274). Catalysed by beta-1,4-galactosyltransferase 6: B4GALT6 (103051698); beta-1,4-galactosyltransferase 5: B4GALT5 (103068190).

[Sphingosine degradation (module M00100, complete in this genome)]
1. Sphingosine => Sphingosine 1-phosphate. Sphingosine + ATP <=> Sphingosine 1-phosphate + ADP (R01926, EC 2.7.1.91). Catalysed by sphingosine kinase: SPHK2 (103057563), SPHK1 (103060065).
2. Sphingosine 1-phosphate => Ethanolamine phosphate. Sphingosine 1-phosphate <=> Ethanolamine phosphate + Hexadecenal (R06516, EC 4.1.2.27). Catalysed by sphinganine-1-phosphate aldolase: SGPL1 (103062874).

[Sulfoglycolipids biosynthesis, ceramide/1-alkyl-2-acylglycerol => sulfatide/seminolipid (module M00067, complete in this genome)]
1. N-Acylsphingosine => Galactosylceramide. UDP-alpha-D-galactose + N-Acylsphingosine <=> UDP + Galactosylceramide (R01500, EC 2.4.1.47). Catalysed by ceramide galactosyltransferase: UGT8 (103055483).
2. Galactosylceramide => Sulfatide. 3'-Phosphoadenylyl sulfate + Galactosylceramide <=> Adenosine 3',5'-bisphosphate + Sulfatide (R04017, EC 2.8.2.11). Catalysed by galactosylceramide sulfotransferase: GAL3ST1 (103053254).
3. New starting compound: 1-Alkyl-2-acylglycerol => Galactosyl-1-alkyl-2-acylglycerol. 1-Alkyl-2-acylglycerol + UDP-alpha-D-galactose <=> Galactosyl-1-alkyl-2-acylglycerol + UDP (R10804, EC 2.4.1.47). Catalysed by ceramide galactosyltransferase: UGT8.
4. Galactosyl-1-alkyl-2-acylglycerol => Seminolipid. 3'-Phosphoadenylyl sulfate + Galactosyl-1-alkyl-2-acylglycerol <=> Adenosine 3',5'-bisphosphate + Seminolipid (R10805, EC 2.8.2.11). Catalysed by galactosylceramide sulfotransferase: GAL3ST1.

[Further reactions]
Dihydroceramide => Sphinganine. Dihydroceramide + H2O <=> Fatty acid + Sphinganine (R06518, EC 3.5.1.23). Catalysed by dihydroceramidase: ACER3 (103049276); acid ceramidase: ASAH1; neutral ceramidase: 103060263.
Sphinganine => Sphinganine 1-phosphate. ATP + Sphinganine <=> ADP + Sphinganine 1-phosphate (R02976, EC 2.7.1.91). Catalysed by sphingosine kinase: SPHK2, SPHK1.
Sphinganine 1-phosphate => Ethanolamine phosphate. Sphinganine 1-phosphate <=> Ethanolamine phosphate + Hexadecanal (R02464, EC 4.1.2.27). Catalysed by sphinganine-1-phosphate aldolase: SGPL1.
Sphinganine 1-phosphate => Sphinganine. Sphinganine 1-phosphate + H2O <=> Sphinganine + Orthophosphate (R06520, EC 3.1.3.4). Catalysed by phospholipid phosphatase: PLPP1 (103049864), PLPP3 (103064697), PLPP2 (103064795), 103067987; sphingosine-1-phosphate phosphatase 1: SGPP1 (103050345); sphingosine-1-phosphate phosphotase 2: SGPP2 (103057174).
Phytoceramide => Phytosphingosine. Phytoceramide + H2O <=> Fatty acid + Phytosphingosine (R06528, EC 3.5.1.23). Catalysed by acid ceramidase: ASAH1; neutral ceramidase: 103060263.
N-Acylsphingosine => Ceramide 1-phosphate. ATP + N-Acylsphingosine <=> ADP + Ceramide 1-phosphate (R01495, EC 2.7.1.138). Catalysed by ceramide kinase: 103052975, CERK (103055107).
Ceramide 1-phosphate => N-Acylsphingosine. Ceramide 1-phosphate + H2O <=> N-Acylsphingosine + Orthophosphate (R06522, EC 3.1.3.4). Catalysed by phospholipid phosphatase: PLPP1, PLPP3, PLPP2, 103067987; sphingosine-1-phosphate phosphatase 1: SGPP1; sphingosine-1-phosphate phosphotase 2: SGPP2.
Galactosylceramide => N-Acylsphingosine. Galactosylceramide + H2O <=> D-Galactose + N-Acylsphingosine (R03617, EC 3.2.1.46). Catalysed by galactosylceramidase: GALC (103054662).
Sphingomyelin => N-Acylsphingosine. Sphingomyelin + H2O <=> N-Acylsphingosine + Choline phosphate (R02541, EC 3.1.4.12). Catalysed by sphingomyelin phosphodiesterase: SMPD1 (103052650); sphingomyelin phosphodiesterase 2: SMPD2 (103058368); sphingomyelin phosphodiesterase 3: 103048657, SMPD3 (103050708); sphingomyelin phosphodiesterase 4: SMPD4 (103048042); ectonucleotide pyrophosphatase/phosphodiesterase family member 7: ENPP7 (103054403), 103065467.
N-Acylsphingosine <=> Sphingomyelin. N-Acylsphingosine + Phosphatidylcholine <=> Sphingomyelin + 1,2-Diacyl-sn-glycerol (R08969, EC 2.7.8.27). Catalysed by sphingomyelin synthase / ceramide phosphoethanolamine synthase / phosphatidylethanolamine phospholipase C: SGMS1 (103063562).
N-Acylsphingosine => Ceramide phosphoethanolamine. Phosphatidylethanolamine + N-Acylsphingosine <=> Ceramide phosphoethanolamine + 1,2-Diacyl-sn-glycerol (R13541, EC 2.7.8.48). Catalysed by sphingomyelin synthase / ceramide phosphoethanolamine synthase / phosphatidylethanolamine phospholipase C: SGMS1; ceramide phosphoethanolamine synthase / phosphatidylethanolamine phospholipase C: SAMD8 (103066549).
Digalactosylceramide => Galactosylceramide. Digalactosylceramide + H2O <=> Galactosylceramide + D-Galactose (R04019, EC 3.2.1.22). Catalysed by alpha-galactosidase: GLA (103068265).
Sulfatide => Galactosylceramide. Sulfatide + H2O <=> Galactosylceramide + Sulfate (R04856, EC 3.1.6.8). Catalysed by arylsulfatase A: ARSA (103052251).
Digalactosylceramide => Digalactosylceramide sulfate. 3'-Phosphoadenylyl sulfate + Digalactosylceramide <=> Adenosine 3',5'-bisphosphate + Digalactosylceramide sulfate (R05105, EC 2.8.2.11). Catalysed by galactosylceramide sulfotransferase: GAL3ST1.
Sphingosine => N-Acylsphingosine. Acyl-CoA + Sphingosine <=> CoA + N-Acylsphingosine (R01496, EC 2.3.1.291, 2.3.1.297, 2.3.1.298, 2.3.1.299). Catalysed by sphingoid base N-stearoyltransferase: CERS1; sphingoid base N-palmitoyltransferase: CERS5, CERS6; very-long-chain ceramide synthase: 103050368, CERS2; very-long-chain ceramide synthase / ultra-long-chain ceramide synthase: CERS3.
Sphingosine => Psychosine. UDP-alpha-D-galactose + Sphingosine <=> UDP + Psychosine (R01928, EC 2.4.1.47). Catalysed by ceramide galactosyltransferase: UGT8.
Psychosine => Sphingosine. Psychosine + H2O <=> D-Galactose + Sphingosine (R13179, EC 3.2.1.46). Catalysed by galactosylceramidase: GALC.
Glucosylceramide => N-Acylsphingosine. Glucosylceramide + H2O <=> D-Glucose + N-Acylsphingosine (R01498, EC 3.2.1.45). Catalysed by glucosylceramidase: 103048175, 103048710, 103068266; non-lysosomal glucosylceramidase: GBA2 (103063694).
Lactosylceramide => Glucosylceramide. Lactosylceramide + H2O <=> Glucosylceramide + D-Galactose (R03355, EC 3.2.1.23). Catalysed by beta-galactosidase: GLB1 (103055747).
Lactosylceramide => Lactosylceramide sulfate. 3'-Phosphoadenylyl sulfate + Lactosylceramide <=> Adenosine 3',5'-bisphosphate + Lactosylceramide sulfate (R12960, EC 2.8.2.11). Catalysed by galactosylceramide sulfotransferase: GAL3ST1.
Lactosylceramide sulfate => Lactosylceramide. Lactosylceramide sulfate + H2O <=> Lactosylceramide + Sulfate (R12961, EC 3.1.6.8). Catalysed by arylsulfatase A: ARSA.
Lactosylceramide sulfate => Gangliotriaosylceramide-II3 sulfate. UDP-N-acetyl-D-galactosamine + Lactosylceramide sulfate <=> UDP + Gangliotriaosylceramide-II3 sulfate (R12962, EC 2.4.1.92). Catalysed by (N-Acetylneuraminyl)-galactosylglucosylceramide N-acetylgalactosaminyltransferase: B4GALNT1 (103067514).
Gangliotriaosylceramide-II3 sulfate => Lactosylceramide sulfate. Gangliotriaosylceramide-II3 sulfate + H2O <=> Lactosylceramide sulfate + N-Acetyl-D-galactosamine (R12963, EC 3.2.1.52). Catalysed by hexosaminidase: HEXB (103057900), HEXA (103059919).
Sphingosine 1-phosphate => Sphingosine. Sphingosine 1-phosphate + H2O <=> Sphingosine + Orthophosphate (R06521, EC 3.1.3.4). Catalysed by phospholipid phosphatase: PLPP1, PLPP3, PLPP2, 103067987; sphingosine-1-phosphate phosphatase 1: SGPP1; sphingosine-1-phosphate phosphotase 2: SGPP2.
GM4 => Galactosylceramide. Galactosylceramide + N-Acetylneuraminate <=> GM4 + H2O (R04018, EC 3.2.1.18). Catalysed by sialidase-1: NEU1 (103061533); sialidase-2/3/4: 103054372, 103054842, NEU4 (103062002), 103065253.
Globoside => alpha-D-Galactosyl-(1->4)-beta-D-galactosyl-(1->4)-beta-D-glucosyl-(1<->1)-ceramide. alpha-D-Galactosyl-(1->4)-beta-D-galactosyl-(1->4)-beta-D-glucosyl-(1<->1)-ceramide + N-Acetyl-D-galactosamine <=> Globoside + H2O (R04184, EC 3.2.1.52). Catalysed by hexosaminidase: HEXB, HEXA.
alpha-D-Galactosyl-(1->4)-beta-D-galactosyl-(1->4)-beta-D-glucosyl-(1<->1)-ceramide => Lactosylceramide. alpha-D-Galactosyl-(1->4)-beta-D-galactosyl-(1->4)-beta-D-glucosyl-(1<->1)-ceramide + H2O <=> D-Galactose + Lactosylceramide (R03618, EC 3.2.1.22). Catalysed by alpha-galactosidase: GLA.
D-Galactosyl-N-acetyl-D-galactosaminyl-(N-acetylneuraminyl)-D-galactosyl-D-glucosylceramide => N-Acetyl-D-galactosaminyl-(N-acetylneuraminyl)-D-galactosyl-D-glucosylceramide. D-Galactosyl-N-acetyl-D-galactosaminyl-(N-acetylneuraminyl)-D-galactosyl-D-glucosylceramide + H2O <=> N-Acetyl-D-galactosaminyl-(N-acetylneuraminyl)-D-galactosyl-D-glucosylceramide + D-Galactose (R04633, EC 3.2.1.23). Catalysed by beta-galactosidase: GLB1.
N-Acetyl-D-galactosaminyl-(N-acetylneuraminyl)-D-galactosyl-D-glucosylceramide => GM3. N-Acetyl-D-galactosaminyl-(N-acetylneuraminyl)-D-galactosyl-D-glucosylceramide + H2O <=> GM3 + N-Acetyl-D-galactosamine (R04586, EC 3.2.1.52). Catalysed by hexosaminidase: HEXB, HEXA.
GM3 => Lactosylceramide. Lactosylceramide + N-Acetylneuraminate <=> GM3 + H2O (R03491, EC 3.2.1.18). Catalysed by sialidase-1: NEU1; sialidase-2/3/4: 103054372, 103054842, NEU4, 103065253.
GA1 => GA2. GA1 + H2O <=> GA2 + D-Galactose (R05112, EC 3.2.1.23). Catalysed by beta-galactosidase: GLB1.
GA2 => Lactosylceramide. GA2 + H2O <=> Lactosylceramide + N-Acetyl-D-galactosamine (R03492, EC 3.2.1.52). Catalysed by hexosaminidase: HEXB, HEXA.
D-Glucosylsphingosine => Sphingosine. D-Glucosylsphingosine + H2O <=> D-Glucose + Sphingosine (R13178, EC 3.2.1.45). Catalysed by glucosylceramidase: 103048175, 103048710, 103068266; non-lysosomal glucosylceramidase: GBA2.

[Other genes on the map]
103057229: saposin [K12382]
103057787: saposin [K12382]
GM2A (103067852): ganglioside GM2 activator [K12383]

[Compounds on the reference map, across all species]
L-Serine; Palmitoyl-CoA; N-Acylsphingosine; Sphingosine; Ethanolamine phosphate; Sphingomyelin; Sphinganine; Sphinganine 1-phosphate; Glucosylceramide; Lactosylceramide; Psychosine; Galactosylceramide; 3-Dehydrosphinganine; Ceramide 1-phosphate; D-Glucosylsphingosine; Globoside; Lactosylceramide sulfate; Sphingosyl-phosphocholine; GM3; alpha-D-Galactosyl-(1->4)-beta-D-galactosyl-(1->4)-beta-D-glucosyl-(1<->1)-ceramide; N-Acetyl-D-galactosaminyl-(N-acetylneuraminyl)-D-galactosyl-D-glucosylceramide; D-Galactosyl-N-acetyl-D-galactosaminyl-(N-acetylneuraminyl)-D-galactosyl-D-glucosylceramide; Ceramide 2-aminoethylphosphonate; Ceramide phosphoethanolamine; Sphingosine 1-phosphate; Sulfatide; Digalactosylceramide; Digalactosylceramide sulfate; GM4; GA2; GA1; Dihydroceramide; Phytosphingosine; Phytoceramide; Gangliotriaosylceramide-II3 sulfate

[Modules complete in this genome]
Lactosylceramide biosynthesis (M00066)
Sphingosine biosynthesis (M00099)
Sphingosine degradation (M00100)
Sulfoglycolipids biosynthesis, ceramide/1-alkyl-2-acylglycerol => sulfatide/seminolipid (M00067)
Ceramide biosynthesis (M00094)

[Related pathways]
Glycine, serine and threonine metabolism; Glycosphingolipid biosynthesis - lacto and neolacto series; Glycosphingolipid biosynthesis - globo and isoglobo series; Glycosphingolipid biosynthesis - ganglio series
